# RNA processing > organelle machinery > ribonuclease activities > endoribonuclease (YbeY)

Organism: Aegilops tauschii
Source: MapMan bin assignment (PLAZA 5.0)

Genes assigned to this bin (2):
- AET2Gv21085100
- AET3Gv20665200

Identifier: 16.11.1.9
Parent bin: RNA processing > organelle machinery > ribonuclease activities
